A KEGG organism pathway
Organism: Halosimplex rubrum (Prokaryotes > Archaea > Methanobacteriota > Halosimplex)
Derived from the reference map by orthology, which does not show that the pathway is active here.

Genes:
* HZS55_04120: DHH family phosphoesterase [K07462; EC 3.1.-.-]
* HZS55_20880: single-stranded DNA binding protein [K07466]

Name of this pathway: Homologous recombination - Halosimplex rubrum
KEGG pathway hrr03440
Class: Genetic Information Processing > Replication and repair

Homologous recombination (HR) is essential for the accurate repair of DNA double-strand breaks (DSBs), potentially lethal lesions. HR takes place in the late S-G2 phase of the cell cycle and involves the generation of a single-stranded region of DNA, followed by strand invasion, formation of a Holliday junction, DNA synthesis using the intact strand as a template, branch migration and resolution. It is investigated that RecA/Rad51 family proteins play a central role. The breast cancer susceptibility protein Brca2 and the RecQ helicase BLM (Bloom syndrome mutated) are tumor suppressors that maintain genome integrity, at least in part, through HR.
